Pathway: Valine, leucine and isoleucine biosynthesis - Saccharolobus solfataricus P2
KEGG pathway sso00290
Organism: Saccharolobus solfataricus P2 (Prokaryotes > Archaea > Thermoproteota > Saccharolobus)
The steps and any description are KEGG's general ones. This genome's genes are matched to them by orthology.
Class: Metabolism > Amino acid metabolism

Leucine biosynthesis, 2-oxoisovalerate => 2-oxoisocaproate (module M00432, complete in this genome)
Step 1: 3-Methyl-2-oxobutanoic acid + Acetyl-CoA => alpha-Isopropylmalate. alpha-Isopropylmalate + CoA <=> Acetyl-CoA + 3-Methyl-2-oxobutanoic acid + H2O (R01213, EC 2.3.3.13). Catalysed by 2-isopropylmalate synthase: leuA-1 (SSO0127), leuA-2 (SSO0977), leuA-3 (SSO2407).
Step 2: alpha-Isopropylmalate <=> (2R,3S)-3-Isopropylmalate. alpha-Isopropylmalate <=> 2-Isopropylmaleate + H2O (R03968, EC 4.2.1.33). Catalysed by 3-isopropylmalate/(R)-2-methylmalate dehydratase large subunit: leuC (SSO2471); 3-isopropylmalate/(R)-2-methylmalate dehydratase small subunit: leuD (SSO2470). Then: (2R,3S)-3-Isopropylmalate <=> 2-Isopropylmaleate + H2O (R04001, EC 4.2.1.33). Catalysed by 3-isopropylmalate/(R)-2-methylmalate dehydratase large subunit: leuC; 3-isopropylmalate/(R)-2-methylmalate dehydratase small subunit: leuD.
Step 3: (2R,3S)-3-Isopropylmalate => 4-Methyl-2-oxopentanoate. (2R,3S)-3-Isopropylmalate + NAD+ <=> (2S)-2-Isopropyl-3-oxosuccinate + NADH + H+ (R04426, EC 1.1.1.85). Catalysed by 3-isopropylmalate dehydrogenase: leuB (SSO0723). Then: 4-Methyl-2-oxopentanoate + CO2 <=> (2S)-2-Isopropyl-3-oxosuccinate (R01652). Non-enzymatic.

Valine/isoleucine biosynthesis, pyruvate => valine / 2-oxobutanoate => isoleucine (module M00019, partly present)
Step 1: Pyruvate => (S)-2-Acetolactate. (S)-2-Acetolactate + CO2 <=> 2 Pyruvate (R00226, EC 2.2.1.6). Catalysed by acetolactate synthase I/II/III large subunit: ilvB-2 (SSO0579), ilvB-6 (SSO3210).
Step 2: (S)-2-Acetolactate <=> 3-Hydroxy-3-methyl-2-oxobutanoic acid (R05071, EC 1.1.1.86). Catalysed by ketol-acid reductoisomerase: ilvC-1 (SSO0576), ilvC-2 (SSO1322), ilvC-3 (SSO1942).
Step 3: 3-Hydroxy-3-methyl-2-oxobutanoic acid <=> (R)-2,3-Dihydroxy-3-methylbutanoate. (R)-2,3-Dihydroxy-3-methylbutanoate + NADP+ <=> 3-Hydroxy-3-methyl-2-oxobutanoic acid + NADPH + H+ (R04440, EC 1.1.1.86). Catalysed by ketol-acid reductoisomerase: ilvC-1, ilvC-2, ilvC-3.
Alternative to steps 2-3: (S)-2-Acetolactate => (R)-2,3-Dihydroxy-3-methylbutanoate. (R)-2,3-Dihydroxy-3-methylbutanoate + NADP+ <=> (S)-2-Acetolactate + NADPH + H+ (R04439, EC 1.1.1.86). Catalysed by ketol-acid reductoisomerase: ilvC-1, ilvC-2, ilvC-3.
Step 4: (R)-2,3-Dihydroxy-3-methylbutanoate => 3-Methyl-2-oxobutanoic acid. (R)-2,3-Dihydroxy-3-methylbutanoate <=> 3-Methyl-2-oxobutanoic acid + H2O (R04441, EC 4.2.1.9). Catalysed by dihydroxy-acid dehydratase: ilvD (SSO3107).
Step 5: 3-Methyl-2-oxobutanoic acid => L-Valine. Reaction R01214. No gene is listed for this step.
Step 6: New starting compound: 2-Oxobutanoate => (S)-2-Aceto-2-hydroxybutanoate. Pyruvate + 2-Oxobutanoate <=> (S)-2-Aceto-2-hydroxybutanoate + CO2 (R08648, EC 2.2.1.6). Catalysed by acetolactate synthase I/II/III large subunit: ilvB-2, ilvB-6.
Step 7: (S)-2-Aceto-2-hydroxybutanoate <=> (R)-3-Hydroxy-3-methyl-2-oxopentanoate (R05069, EC 1.1.1.86). Catalysed by ketol-acid reductoisomerase: ilvC-1, ilvC-2, ilvC-3.
Step 8: (R)-3-Hydroxy-3-methyl-2-oxopentanoate <=> (R)-2,3-Dihydroxy-3-methylpentanoate. (R)-2,3-Dihydroxy-3-methylpentanoate + NADP+ <=> (R)-3-Hydroxy-3-methyl-2-oxopentanoate + NADPH + H+ (R05068, EC 1.1.1.86). Catalysed by ketol-acid reductoisomerase: ilvC-1, ilvC-2, ilvC-3.
Step 9: (R)-2,3-Dihydroxy-3-methylpentanoate => (S)-3-Methyl-2-oxopentanoic acid. (R)-2,3-Dihydroxy-3-methylpentanoate <=> (S)-3-Methyl-2-oxopentanoic acid + H2O (R05070, EC 4.2.1.9). Catalysed by dihydroxy-acid dehydratase: ilvD.
Step 10: (S)-3-Methyl-2-oxopentanoic acid => L-Isoleucine. Reaction R02199. No gene is listed for this step.

Isoleucine biosynthesis, pyruvate => 2-oxobutanoate (module M00535, partly present)
Step 1: Pyruvate => (R)-2-Methylmalate. Reaction R07399. No gene is listed for this step.
Step 2: (R)-2-Methylmalate => 2-Methylmaleate. (R)-2-Methylmalate <=> 2-Methylmaleate + H2O (R03896, EC 4.2.1.35). Catalysed by 3-isopropylmalate/(R)-2-methylmalate dehydratase large subunit: leuC; 3-isopropylmalate/(R)-2-methylmalate dehydratase small subunit: leuD.
Step 3: 2-Methylmaleate => D-erythro-3-Methylmalate. 2-Methylmaleate + H2O <=> D-erythro-3-Methylmalate (R03898, EC 4.2.1.35). Catalysed by 3-isopropylmalate/(R)-2-methylmalate dehydratase large subunit: leuC; 3-isopropylmalate/(R)-2-methylmalate dehydratase small subunit: leuD.
Step 4: D-erythro-3-Methylmalate => 2-Oxobutanoate. 2-Oxobutanoate + CO2 + NADH + H+ <=> D-erythro-3-Methylmalate + NAD+ (R00994, EC 1.1.1.85). Catalysed by 3-isopropylmalate dehydrogenase: leuB.

Further reactions
L-Threonine => 2-Oxobutanoate. L-Threonine <=> 2-Oxobutanoate + Ammonia (R00996, EC 4.3.1.19). Catalysed by threonine dehydratase: tdcB (SSO0248).

Compounds on the reference map, across all species
Pyruvate; Acetyl-CoA; 2-Oxobutanoate; L-Leucine; 3-Methyl-2-oxobutanoic acid; L-Valine; L-Threonine; 4-Methyl-2-oxopentanoate; L-Isoleucine; (S)-3-Methyl-2-oxopentanoic acid; 2-Methylmaleate; alpha-Isopropylmalate; (R)-2-Methylmalate; 2-Isopropylmaleate; 3-Hydroxy-3-methyl-2-oxobutanoic acid; (2S)-2-Isopropyl-3-oxosuccinate; (R)-2,3-Dihydroxy-3-methylbutanoate; (2R,3S)-3-Isopropylmalate; (S)-2-Aceto-2-hydroxybutanoate; (R)-2,3-Dihydroxy-3-methylpentanoate; (S)-2-Acetolactate; D-erythro-3-Methylmalate; (R)-3-Hydroxy-3-methyl-2-oxopentanoate

Modules complete in this genome
Leucine biosynthesis, 2-oxoisovalerate => 2-oxoisocaproate (M00432)

Related pathways
Glycine, serine and threonine metabolism; Valine, leucine and isoleucine degradation; Pyruvate metabolism
